# UNC5C
Organism: Bos taurus

Ligands in cell-cell communication lists:
1. DSCAM: listed by ConnectomeDB2025; inferred from the human pair; PMID 22685302
2. FLRT1: listed by ConnectomeDB2025; inferred from the human pair; PMID 26633812
3. FLRT2: listed by ConnectomeDB2025; inferred from the human pair; PMID 26633812
4. FLRT3: listed by ConnectomeDB2025; inferred from the human pair; PMID 26633812
5. NTN1: listed by ConnectomeDB2025; inferred from the human pair; PMID 12810718
6. NTN3: listed by ConnectomeDB2025; inferred from the human pair; PMID 10366627